Pathway: Carbon fixation in photosynthetic organisms - Mariniflexile rhizosphaerae
KEGG pathway marf00710
Organism: Mariniflexile rhizosphaerae (Prokaryotes > Bacteria > Bacteroidota > Mariniflexile)
Genes are placed on KEGG's reference pathway by orthology. The organism may not use every step.
Class: Metabolism > Energy metabolism

[CAM (Crassulacean acid metabolism), dark (module M00168, complete in this genome)]
(1) Phosphoenolpyruvate + CO2 => Oxaloacetate. Orthophosphate + Oxaloacetate <=> H2O + Phosphoenolpyruvate + CO2 (R00345, EC 4.1.1.31). Catalysed by phosphoenolpyruvate carboxylase: CJ739_1822.
(2) Oxaloacetate => (S)-Malate. (S)-Malate + NAD+ <=> Oxaloacetate + NADH + H+ (R00342, EC 1.1.1.37). Catalysed by malate dehydrogenase: CJ739_2319.

[CAM (Crassulacean acid metabolism), light (module M00169, complete in this genome)]
(1) (S)-Malate <=> Pyruvate + CO2. (S)-Malate + NADP+ <=> Pyruvate + CO2 + NADPH + H+ (R00216, EC 1.1.1.40). Catalysed by malate dehydrogenase (oxaloacetate-decarboxylating)(NADP+): CJ739_1969.
(2) Pyruvate => Phosphoenolpyruvate. ATP + Pyruvate + Orthophosphate <=> AMP + Phosphoenolpyruvate + Diphosphate (R00206, EC 2.7.9.1). Catalysed by pyruvate, orthophosphate dikinase: CJ739_405.

[Reductive pentose phosphate cycle (Calvin cycle) (module M00165, partly present)]
(1) CO2 + D-Ribulose 1,5-bisphosphate => 3-Phospho-D-glycerate. Reaction R00024. No gene is listed for this step.
(2) 3-Phospho-D-glycerate => 3-Phospho-D-glyceroyl phosphate. ATP + 3-Phospho-D-glycerate <=> ADP + 3-Phospho-D-glyceroyl phosphate (R01512, EC 2.7.2.3). Catalysed by phosphoglycerate kinase: CJ739_1512.
(3) 3-Phospho-D-glyceroyl phosphate => D-Glyceraldehyde 3-phosphate. D-Glyceraldehyde 3-phosphate + Orthophosphate + NAD+ <=> 3-Phospho-D-glyceroyl phosphate + NADH + H+ (R01061, EC 1.2.1.12). Catalysed by glyceraldehyde 3-phosphate dehydrogenase (phosphorylating): CJ739_12, CJ739_3779, CJ739_774.
(4) D-Glyceraldehyde 3-phosphate <=> Glycerone phosphate (R01015, EC 5.3.1.1). Catalysed by triosephosphate isomerase (TIM): CJ739_278.
(5) D-Glyceraldehyde 3-phosphate + Glycerone phosphate => D-Fructose 1,6-bisphosphate. D-Fructose 1,6-bisphosphate <=> Glycerone phosphate + D-Glyceraldehyde 3-phosphate (R01068, EC 4.1.2.13). Catalysed by fructose-bisphosphate aldolase, class II: CJ739_576.
(6) D-Fructose 1,6-bisphosphate => D-Fructose 6-phosphate. D-Fructose 1,6-bisphosphate + H2O <=> D-Fructose 6-phosphate + Orthophosphate (R00762, EC 3.1.3.11). Catalysed by fructose-1,6-bisphosphatase I: CJ739_1807.
(7) D-Fructose 6-phosphate + D-Glyceraldehyde 3-phosphate <=> D-Erythrose 4-phosphate + D-Xylulose 5-phosphate (R01067, EC 2.2.1.1). Catalysed by transketolase: CJ739_932, CJ739_991, CJ739_992.
(8) D-Erythrose 4-phosphate + Glycerone phosphate => Sedoheptulose 1,7-bisphosphate. Sedoheptulose 1,7-bisphosphate <=> Glycerone phosphate + D-Erythrose 4-phosphate (R01829, EC 4.1.2.13). Catalysed by fructose-bisphosphate aldolase, class II: CJ739_576.
(9) From the product of step 7: D-Erythrose 4-phosphate + D-Fructose 6-phosphate => Sedoheptulose 7-phosphate + D-Glyceraldehyde 3-phosphate. Sedoheptulose 7-phosphate + D-Glyceraldehyde 3-phosphate <=> D-Erythrose 4-phosphate + D-Fructose 6-phosphate (R08575, EC 2.2.1.2). Catalysed by transaldolase: CJ739_931.
(10) From the product of step 8: Sedoheptulose 1,7-bisphosphate => Sedoheptulose 7-phosphate. Reaction R01845. No gene is listed for this step.
(11) Sedoheptulose 7-phosphate + D-Glyceraldehyde 3-phosphate <=> D-Ribose 5-phosphate + D-Xylulose 5-phosphate (R01641, EC 2.2.1.1). Catalysed by transketolase: CJ739_932, CJ739_991, CJ739_992.
(12) D-Ribose 5-phosphate <=> D-Ribulose 5-phosphate (R01056, EC 5.3.1.6). Catalysed by ribose 5-phosphate isomerase B: CJ739_1537.
(13) From the product of step 11: D-Xylulose 5-phosphate => D-Ribulose 5-phosphate. D-Ribulose 5-phosphate <=> D-Xylulose 5-phosphate (R01529, EC 5.1.3.1). Catalysed by ribulose-phosphate 3-epimerase: CJ739_589.
(14) D-Ribulose 5-phosphate => D-Ribulose 1,5-bisphosphate. Reaction R01523. No gene is listed for this step.

[Further reactions]
Oxaloacetate => Phosphoenolpyruvate. ATP + Oxaloacetate <=> ADP + Phosphoenolpyruvate + CO2 (R00341, EC 4.1.1.49). Catalysed by phosphoenolpyruvate carboxykinase (ATP): CJ739_1162, CJ739_3855.

[Modules complete in this genome]
CAM (Crassulacean acid metabolism), dark (M00168)
CAM (Crassulacean acid metabolism), light (M00169)
